# Nucleotide excision repair - Paenibacillus barcinonensis
KEGG pathway pbac03420
Organism: Paenibacillus barcinonensis (Prokaryotes > Bacteria > Bacilli > Paenibacillus)
Projected from a reference pathway through KEGG orthologs, so not all of it need apply to this organism.
Class: Genetic Information Processing > Replication and repair

Genes:
mfd (HUB98_17295): transcription-repair coupling factor [K03723; EC 5.6.2.4]
uvrA (HUB98_13945): excinuclease ABC subunit UvrA [K03701]
uvrB (HUB98_13950): excinuclease ABC subunit UvrB [K03702]
uvrC (HUB98_11645): excinuclease ABC subunit UvrC [K03703]
HUB98_27520: UvrD-helicase domain-containing protein [K03657; EC 5.6.2.4]
HUB98_01235: UvrD-helicase domain-containing protein [K03657; EC 5.6.2.4]
HUB98_03655: ATP-dependent helicase [K03657; EC 5.6.2.4]
HUB98_10605: UvrD-helicase domain-containing protein [K03657; EC 5.6.2.4]
pcrA (HUB98_13885): DNA helicase PcrA [K03657; EC 5.6.2.4]
polA (HUB98_26665): DNA polymerase I [K02335; EC 2.7.7.7]
ligA (HUB98_13880): NAD-dependent DNA ligase LigA [K01972; EC 6.5.1.2]
HUB98_07580: DEAD/DEAH box helicase [K10843; EC 5.6.2.4]
HUB98_15225: ATP-dependent DNA helicase [K10844; EC 5.6.2.3]
